sucrose degradation II (sucrose synthase)

Organism: Ostreococcus lucimarinus
Source: OlucimarinusCyc enzyme list, placed on PMN pathways by enzyme name (computationally predicted pathway/genome database)

Reactions in order:
1. sucrose + UDP + H+ => UDP-α-D-glucose + β-D-fructofuranose (EC 2.4.1.13; SUCROSE-SYNTHASE-RXN)
   no enzyme is linked to this step in the database
2. UDP-α-D-glucose + diphosphate <=> α-D-glucopyranose 1-phosphate + UTP + H+ (EC 2.7.7.64, 2.7.7.9; GLUC1PURIDYLTRANS-RXN)
   no enzyme is linked to this step in the database
3. α-D-glucopyranose 1-phosphate <=> D-glucopyranose 6-phosphate (EC 5.4.2.2; PHOSPHOGLUCMUT-RXN)
   enzyme: phosphoglucomutase, encoded by E_GWEUK.14.55.1, EUGENE.0100010104
4. α-D-glucose 6-phosphate <=> β-D-fructofuranose 6-phosphate (EC 5.3.1.9; PGLUCISOM-RXN)
   enzyme: glucose-6-phosphate isomerase, encoded by FGENESH1_PG.C_CHR_11000230
5. β-D-fructofuranose + ATP => H+ + β-D-fructofuranose 6-phosphate + ADP (EC 2.7.1.4; FRUCTOKINASE-RXN)
   enzyme: fructokinase, encoded by EUGENE.0700010414
   follows step 1

Genes (4): E_GWEUK.14.55.1, EUGENE.0100010104, FGENESH1_PG.C_CHR_11000230, EUGENE.0700010414

Identifier: PWY-3801
Pathway class: Sucrose Degradation
Linked pathways: β-D-fructofuranose 6-phosphate -> glycolysis II (from fructose 6-phosphate)
Expected taxonomic range: Cyanobacteriota; Viridiplantae
Evidence in the reference record: experimental

Summary (from the reference record of this pathway):
Oxygen deprivation is a primary stress in plants subjected to flooding. Under low oxygen tensions, plants modify several aspects of their metabolism, in particular by shifting from respiratory to fermentative energy production. Increased activity of the ethanol fermentation pathway from pyruvate allows reoxidation of NADH produced in glycolysis, thus enabling the plant to generate ATP independent of oxidative phosphorylation [PMID 11787018]. Anaerobic treatment of maize seedling was shown to drastically alter the profile of total protein synthesis. In an anaerobic environment 20 proteins, which account for more than 70% of the total translation, are selectively synthesized [PMID 7418006]. Most of the anaerobic proteins identified were found to be enzymes of glycolysis or sugar-phosphate metabolism: sucrose synthase, aldolase, pyruvate decarboxylase, enolase, glucose-6-phosphate isomerase, glyceraldehyde-3-phosphate dehydrogenase, alcohol dehydrogenase [PMID 12509333]. Under anaerobic conditions, sucrose is mobilized from several other pathways to enter glycolysis via its conversion to glucose and fructose. Whereas in an aerobic environment the end-product of glycolysis: pyruvate, is metabolized into acetyl-CoA and carbon dioxide, under anaerobic conditions, pyruvate is metabolized to form either lactate or ethanol. Evidence suggests that the reduction of pyruvate to lactate by lactate dehydrogenase is a minor pathway. Indeed, the lowering of pH concomitant to lactate accumulation is likely to switch off lactate production whilst activating pyruvate decarboxylase involved in the conversion of pyruvate to acetaldehyde, in turn metabolized to ethanol by alcohol dehydrogenase.
